GDP-alpha-D-mannose biosynthesis in Pseudomonas kuykendallii

Class: Nucleotide-sugar biosynthesis. Proteins placed by automatic annotation (unreviewed entries).

Sub-pathway: GDP-alpha-D-mannose from alpha-D-mannose 1-phosphate (GTP route)
Step 1 of 1: mannose-1-phosphate guanylyltransferase (EC 2.7.7.13); mannose-6-phosphate isomerase (EC 5.3.1.8). Genes: SAMN05216287_0698 (A0A1H2SMP1)
  alpha-D-mannose 1-phosphate + GTP + H(+) = GDP-alpha-D-mannose + diphosphate [RHEA:15229]
  D-mannose 6-phosphate = D-fructose 6-phosphate [RHEA:12356]
